Organism: Marchantia polymorpha
Source: MapMan bin assignment (PLAZA 5.0)

Genes assigned to this bin (1):
- Mapoly0009s0225

MapMan bin: Cell cycle organisation > mitosis and meiosis > meiotic recombination > DNA strand exchange > RAD51c-XRCC3 accessory DSB repair heterodimer > component XRCC3
Identifier: 13.3.5.4.3.2
Parent bin: Cell cycle organisation > mitosis and meiosis > meiotic recombination > DNA strand exchange > RAD51c-XRCC3 accessory DSB repair heterodimer
